Monobactam biosynthesis - Nocardioides pymetrozini R1-1
KEGG pathway npk00261
Organism: Nocardioides pymetrozini R1-1
The steps and any description are KEGG's general ones. This genome's genes are matched to them by orthology.
Only part of this genome's gene assignments is listed here.
Class: Metabolism > Biosynthesis of other secondary metabolites

Reactions:
  Sulfate => Adenylyl sulfate. ATP + Sulfate <=> Diphosphate + Adenylyl sulfate (R00529, EC 2.7.7.4). Catalysed by sulfate adenylyltransferase subunit 2: cysD (ACJ5H2_03415).
  (2S,4S)-4-Hydroxy-2,3,4,5-tetrahydrodipicolinate => 2,3,4,5-Tetrahydrodipicolinate. 2,3,4,5-Tetrahydrodipicolinate + NAD+ + H2O <=> (2S,4S)-4-Hydroxy-2,3,4,5-tetrahydrodipicolinate + NADH + H+ (R04198, EC 1.17.1.8). Catalysed by 4-hydroxy-tetrahydrodipicolinate reductase: dapB (ACJ5H2_08075).
  (2S,4S)-4-Hydroxy-2,3,4,5-tetrahydrodipicolinate => 2,3,4,5-Tetrahydrodipicolinate. 2,3,4,5-Tetrahydrodipicolinate + NADP+ + H2O <=> (2S,4S)-4-Hydroxy-2,3,4,5-tetrahydrodipicolinate + NADPH + H+ (R04199, EC 1.17.1.8). Catalysed by 4-hydroxy-tetrahydrodipicolinate reductase: dapB.
